Phosphonate and phosphinate metabolism - Klebsiella terrigena
KEGG pathway rtg00440
Organism: Klebsiella terrigena (Prokaryotes > Bacteria > Enterobacteria > Klebsiella)
Genes are placed on KEGG's reference pathway by orthology. The organism may not use every step.
Class: Metabolism > Metabolism of other amino acids

[Reactions]
- Methylphosphonate => alpha-D-Ribose 1-methylphosphonate 5-triphosphate. ATP + Methylphosphonate <=> alpha-D-Ribose 1-methylphosphonate 5-triphosphate + Adenine (R10185, EC 2.7.8.37). Catalysed by alpha-D-ribose 1-methylphosphonate 5-triphosphate synthase subunit PhnL: lolD_7 (NCTC13098_06781); alpha-D-ribose 1-methylphosphonate 5-triphosphate synthase subunit PhnH: phnH (NCTC13098_06773).
- alpha-D-Ribose 1-methylphosphonate 5-triphosphate => alpha-D-Ribose 1-methylphosphonate 5-phosphate. alpha-D-Ribose 1-methylphosphonate 5-triphosphate + H2O <=> alpha-D-Ribose 1-methylphosphonate 5-phosphate + Diphosphate (R10186, EC 3.6.1.63). Catalysed by alpha-D-ribose 1-methylphosphonate 5-triphosphate diphosphatase: NCTC13098_06783.
- alpha-D-Ribose 1,2-cyclic phosphate 5-phosphate => D-Ribose 1,5-bisphosphate. alpha-D-Ribose 1,2-cyclic phosphate 5-phosphate + H2O <=> D-Ribose 1,5-bisphosphate (R10205, EC 3.1.4.55). Catalysed by phosphoribosyl 1,2-cyclic phosphate phosphodiesterase: phnP (NCTC13098_06787).
- 2-Aminoethylphosphonate => 2-Acetamidoethylphosphonate. Acetyl-CoA + 2-Aminoethylphosphonate <=> 2-Acetamidoethylphosphonate + CoA (R11479, EC 2.3.1.280). Catalysed by (aminoalkyl)phosphonate N-acetyltransferase / [protein]-L-lysine N-acetyltransferase: NCTC13098_06786.
